LPS O-antigen biosynthesis in Pantoea agglomerans

Class: Bacterial outer membrane biogenesis. Proteins placed by automatic annotation (unreviewed entries).

Member: UDP-N-acetylglucosamine--undecaprenyl-phosphate N-acetylglucosaminephosphotransferase (EC 2.7.8.33). Genes: wecA (NCTC9381_05103, A0A379AMG4)
  di-trans,octa-cis-undecaprenyl phosphate + UDP-N-acetyl-alpha-D-glucosamine = N-acetyl-alpha-D-glucosaminyl-di-trans,octa-cis-undecaprenyl diphosphate + UMP [RHEA:28090]
